Organism: Malassezia globosa CBS 7966. Proteins placed by automatic annotation (unreviewed entries).

Sub-pathway: L-glutamate from 2-oxoglutarate and L-glutamine (NAD(+) route)
Step 1 of 1: glutamate synthase (NADH) (EC 1.4.1.14). Genes: MGL_2017 (A8Q0D6)
  2 L-glutamate + NAD(+) = L-glutamine + 2-oxoglutarate + NADH + H(+) [RHEA:13753]

Pathway: L-glutamate biosynthesis via GLT pathway (amino-acid biosynthesis) in Malassezia globosa CBS 7966.
